Organism: Actibacterium mucosum KCTC 23349. Proteins placed by automatic annotation (unreviewed entries).

Member: glycine hydroxymethyltransferase (EC 2.1.2.1); D-alanine 2-hydroxymethyltransferase (EC 2.1.2.7). Genes: glyA (ACMU_15705, A0A037ZFE2)
  (6R)-5,10-methylene-5,6,7,8-tetrahydrofolate + glycine + H2O = (6S)-5,6,7,8-tetrahydrofolate + L-serine [RHEA:15481]
  (6R)-5,10-methylene-5,6,7,8-tetrahydrofolate + D-alanine + H2O = 2-methylserine + (6S)-5,6,7,8-tetrahydrofolate [RHEA:10064]
Member: methylenetetrahydrofolate reductase (NADH) (EC 1.5.1.54); methylenetetrahydrofolate reductase [NAD(P)H] (EC 1.5.1.20). Genes: metF (ACMU_06295, A0A037ZKB8)
  (6S)-5-methyl-5,6,7,8-tetrahydrofolate + NAD(+) = (6R)-5,10-methylene-5,6,7,8-tetrahydrofolate + NADH + H(+) [RHEA:19821]
Member: formate--tetrahydrofolate ligase (EC 6.3.4.3). Genes: fhs (ACMU_04165, A0A037ZEQ5)
  (6S)-5,6,7,8-tetrahydrofolate + formate + ATP = (6R)-10-formyltetrahydrofolate + ADP + phosphate [RHEA:20221]
Member: methenyltetrahydrofolate cyclohydrolase (EC 3.5.4.9); methylenetetrahydrofolate dehydrogenase (NADP(+)) (EC 1.5.1.5). Genes: folD (ACMU_04155, A0A037ZEZ1)
  (6R)-5,10-methenyltetrahydrofolate + H2O = (6R)-10-formyltetrahydrofolate + H(+) [RHEA:23700]
  (6R)-5,10-methylene-5,6,7,8-tetrahydrofolate + NADP(+) = (6R)-5,10-methenyltetrahydrofolate + NADPH [RHEA:22812]

Pathway: tetrahydrofolate interconversion (one-carbon metabolism) in Actibacterium mucosum KCTC 23349.
